# Pinene, camphor and geraniol degradation - Dyella telluris
KEGG pathway dtl00907
Organism: Dyella telluris (Prokaryotes > Bacteria > other Gammaproteobacteria > Dyella)
Derived from the reference map by orthology, which does not show that the pathway is active here.
Class: Metabolism > Metabolism of terpenoids and polyketides

[Reactions]
Geraniol => Geranial. Geraniol + NADP+ <=> Geranial + NADPH + H+ (R03581, EC 1.1.1.183). Catalysed by alcohol/geraniol dehydrogenase (NADP+): H8F01_05750.
3-Hydroxy-3-(4-methylpent-3-en-1-yl)glutaryl-CoA => 7-Methyl-3-oxo-6-octenoyl-CoA. 3-Hydroxy-3-(4-methylpent-3-en-1-yl)glutaryl-CoA <=> 7-Methyl-3-oxo-6-octenoyl-CoA + Acetate (R08090, EC 4.1.3.4). Catalysed by hydroxymethylglutaryl-CoA lyase: H8F01_16155.
7-Methyl-3-oxo-6-octenoyl-CoA => 5-Methylhex-4-enoyl-CoA. 7-Methyl-3-oxo-6-octenoyl-CoA + CoA <=> 5-Methylhex-4-enoyl-CoA + Acetyl-CoA (R08091, EC 2.3.1.16). Catalysed by acetyl-CoA acyltransferase: H8F01_19045.
(2E)-5-Methylhexa-2,4-dienoyl-CoA => 3-Hydroxy-5-methylhex-4-enoyl-CoA. (2E)-5-Methylhexa-2,4-dienoyl-CoA + H2O <=> 3-Hydroxy-5-methylhex-4-enoyl-CoA (R08093, EC 4.2.1.17). Catalysed by 3-hydroxyacyl-CoA dehydrogenase / enoyl-CoA hydratase / 3-hydroxybutyryl-CoA epimerase: H8F01_21575.
3-Hydroxy-5-methylhex-4-enoyl-CoA => 5-Methyl-3-oxo-4-hexenoyl-CoA. 3-Hydroxy-5-methylhex-4-enoyl-CoA + NAD+ <=> 5-Methyl-3-oxo-4-hexenoyl-CoA + NADH + H+ (R08094, EC 1.1.1.35). Catalysed by 3-hydroxyacyl-CoA dehydrogenase / enoyl-CoA hydratase / 3-hydroxybutyryl-CoA epimerase: H8F01_21575.
5-Methyl-3-oxo-4-hexenoyl-CoA => 3-Methylcrotonyl-CoA. 5-Methyl-3-oxo-4-hexenoyl-CoA + CoA <=> 3-Methylcrotonyl-CoA + Acetyl-CoA (R08095, EC 2.3.1.16). Catalysed by acetyl-CoA acyltransferase: H8F01_19045.
cis-2-Methyl-5-isopropylhexa-2,5-dienoyl-CoA => 3-Hydroxy-2,6-dimethyl-5-methylene-heptanoyl-CoA. cis-2-Methyl-5-isopropylhexa-2,5-dienoyl-CoA + H2O <=> 3-Hydroxy-2,6-dimethyl-5-methylene-heptanoyl-CoA (R06411, EC 4.2.1.17). Catalysed by 3-hydroxyacyl-CoA dehydrogenase / enoyl-CoA hydratase / 3-hydroxybutyryl-CoA epimerase: H8F01_21575.
trans-2-Methyl-5-isopropylhexa-2,5-dienoyl-CoA => 3-Hydroxy-2,6-dimethyl-5-methylene-heptanoyl-CoA. trans-2-Methyl-5-isopropylhexa-2,5-dienoyl-CoA + H2O <=> 3-Hydroxy-2,6-dimethyl-5-methylene-heptanoyl-CoA (R06412, EC 4.2.1.17). Catalysed by 3-hydroxyacyl-CoA dehydrogenase / enoyl-CoA hydratase / 3-hydroxybutyryl-CoA epimerase: H8F01_21575.
Nerol => cis-Citral. Nerol + NADP+ <=> cis-Citral + NADPH + H+ (R08083, EC 1.1.1.183). Catalysed by alcohol/geraniol dehydrogenase (NADP+): H8F01_05750.
Links (R)-(+)-Citronellal and Citronellate. (R)-(+)-Citronellal + NAD+ + H2O <=> Citronellate + NADH + H+ (R08087, EC 1.2.1.-). Catalysed by citronellol/citronellal dehydrogenase: H8F01_07350.
Links (S)-(-)-Citronellal and Citronellate. (S)-(-)-Citronellal + NAD+ + H2O <=> Citronellate + NADH + H+ (R08096, EC 1.2.1.-). Catalysed by citronellol/citronellal dehydrogenase: H8F01_07350.
Links beta-Citronellol and (R)-(+)-Citronellal. beta-Citronellol + NAD+ <=> (R)-(+)-Citronellal + NADH + H+ (R10125, EC 1.1.1.-). Catalysed by citronellol/citronellal dehydrogenase: H8F01_07350.
Links (-)-Citronellol and (S)-(-)-Citronellal. (-)-Citronellol + NAD+ <=> (S)-(-)-Citronellal + NADH + H+ (R10126, EC 1.1.1.-). Catalysed by citronellol/citronellal dehydrogenase: H8F01_07350.
